Organism: Medicago truncatula
Source: MapMan bin assignment (PLAZA 5.0)

Sensing and signalling (17):
Medtr7g028590, Medtr8g021237, Medtr3g111210, Medtr2g042670, Medtr1g099220, Medtr4g097080, Medtr6g034795, Medtr7g028350, Medtr5g015490, Medtr5g035770, Medtr2g099110, Medtr5g030690, Medtr3g085710, Medtr7g022360, Medtr5g430750, Medtr7g074650, Medtr1g110310

MapMan bin: External stimuli response > gravity
Identifier: 26.3
Parent bin: External stimuli response
Child terms with annotated genes: External stimuli response > gravity > sensing and signalling (17)
